One subsystem of EMBL GEMs Aquitalea pelogenes CCM 7557, a genome-scale metabolic model of Aquitalea pelogenes CCM 7557: 3 reactions and 6 genes.
The model file names no subsystems; reactions are grouped by the subsystem or pathway that their identifiers have in BiGG, VMH, KEGG or MetaCyc, so a group may be only a fragment of its pathway.

1. Phenylacetyl-CoA oxygenase/reductase
   H2 + O2 + Phenylacetyl-CoA => 1,2-Dihydroxy-1,2-dihydrophenylacetyl-CoA  (cytosol)
   Genes: WP_062788233.1 and WP_062788235.1 and WP_062788237.1 and WP_062791298.1 and WP_082695981.1

2. L-Phenylalanine carboxy-lyase, EC 4.1.1.53
   H+ + L-Phenylalanine => CO2 + Phenethylamine  (cytosol)
   Genes: WP_045848609.1

3. Phenethylamine oxidase, EC 1.4.3.6
   H2O + O2 + Phenethylamine => Hydrogen peroxide + Ammonium + Phenylacetaldehyde  (cytosol)

Genes: WP_062788233.1, WP_062788235.1, WP_062788237.1, WP_062791298.1, WP_082695981.1, WP_045848609.1

Subsystem: Phenylalanine metabolism